Organism: Petunia axillaris
Source: MapMan bin assignment (PLAZA 5.0)

Genes assigned to this bin (2):
- Peaxi162Scf00130g00422
- Peaxi162Scf00109g00129

MapMan bin: Protein biosynthesis > organelle machinery > mitochondrial ribosome > mitochondrial ribosome-associated proteins > ribosome biogenesis GTPase (SIN2)
Identifier: 17.7.1.3.3
Parent bin: Protein biosynthesis > organelle machinery > mitochondrial ribosome > mitochondrial ribosome-associated proteins
